A KEGG organism pathway
Organism: Methanocella conradii (Prokaryotes > Archaea > Methanobacteriota > Methanocella)
Projected from a reference pathway through KEGG orthologs, so not all of it need apply to this organism.

Reaction sequence 1
1. L-Aspartate => 4-Phospho-L-aspartate. ATP + L-Aspartate <=> ADP + 4-Phospho-L-aspartate (R00480, EC 2.7.2.4). Catalysed by aspartate kinase: lysC (Mtc_1539).
2. 4-Phospho-L-aspartate => L-Aspartate 4-semialdehyde. L-Aspartate 4-semialdehyde + Orthophosphate + NADP+ <=> 4-Phospho-L-aspartate + NADPH + H+ (R02291, EC 1.2.1.11). Catalysed by aspartate-semialdehyde dehydrogenase: asd (Mtc_0359).
3. L-Aspartate 4-semialdehyde => (2S,4S)-4-Hydroxy-2,3,4,5-tetrahydrodipicolinate. L-Aspartate 4-semialdehyde + Pyruvate <=> (2S,4S)-4-Hydroxy-2,3,4,5-tetrahydrodipicolinate + H2O (R10147, EC 4.3.3.7). Catalysed by 4-hydroxy-tetrahydrodipicolinate synthase: dapA-1 (Mtc_0466), dapA-2 (Mtc_1222).
4. (2S,4S)-4-Hydroxy-2,3,4,5-tetrahydrodipicolinate => 2,3,4,5-Tetrahydrodipicolinate. 2,3,4,5-Tetrahydrodipicolinate + NAD+ + H2O <=> (2S,4S)-4-Hydroxy-2,3,4,5-tetrahydrodipicolinate + NADH + H+ (R04198, EC 1.17.1.8). Catalysed by 4-hydroxy-tetrahydrodipicolinate reductase: dapB (Mtc_0467). Alternatively: 2,3,4,5-Tetrahydrodipicolinate + NADP+ + H2O <=> (2S,4S)-4-Hydroxy-2,3,4,5-tetrahydrodipicolinate + NADPH + H+ (R04199, EC 1.17.1.8). Catalysed by 4-hydroxy-tetrahydrodipicolinate reductase: dapB.
5. 2,3,4,5-Tetrahydrodipicolinate <=> LL-2,6-Diaminoheptanedioate. LL-2,6-Diaminoheptanedioate + 2-Oxoglutarate <=> 2,3,4,5-Tetrahydrodipicolinate + L-Glutamate + H2O (R07613, EC 2.6.1.83). Catalysed by LL-diaminopimelate aminotransferase: Mtc_1410.
6. LL-2,6-Diaminoheptanedioate <=> meso-2,6-Diaminoheptanedioate (R02735, EC 5.1.1.7). Catalysed by diaminopimelate epimerase: dapF (Mtc_1408).
7. meso-2,6-Diaminoheptanedioate => L-Lysine. meso-2,6-Diaminoheptanedioate <=> L-Lysine + CO2 (R00451, EC 4.1.1.20). Catalysed by diaminopimelate decarboxylase: lysA (Mtc_1409).

Further reactions
- 2-Oxoglutarate + Acetyl-CoA => (R)-2-Hydroxybutane-1,2,4-tricarboxylate. Acetyl-CoA + H2O + 2-Oxoglutarate <=> (R)-2-Hydroxybutane-1,2,4-tricarboxylate + CoA (R00271, EC 2.3.3.14). Catalysed by methanogen homocitrate synthase: aksA (Mtc_1560).
- (R)-2-Hydroxybutane-1,2,4-tricarboxylate <=> (Z)-But-1-ene-1,2,4-tricarboxylate. (R)-2-Hydroxybutane-1,2,4-tricarboxylate <=> (Z)-But-1-ene-1,2,4-tricarboxylate + H2O (R03444, EC 4.2.1.114). Catalysed by methanogen homoaconitase large subunit: leuC-2 (Mtc_1559); methanogen homoaconitase small subunit: leuD-2 (Mtc_1558).
- (Z)-But-1-ene-1,2,4-tricarboxylate <=> Homoisocitrate. Homoisocitrate <=> (Z)-But-1-ene-1,2,4-tricarboxylate + H2O (R04371, EC 4.2.1.114). Catalysed by methanogen homoaconitase large subunit: leuC-2; methanogen homoaconitase small subunit: leuD-2.
- Homoisocitrate <=> 2-Oxoadipate. Homoisocitrate + NAD+ <=> 2-Oxoadipate + CO2 + NADH + H+ (R01934, EC 1.1.1.87). Catalysed by methanogen homoisocitrate dehydrogenase: aksF (Mtc_1557).
- 2-Oxoadipate <=> L-2-Aminoadipate. L-2-Aminoadipate + 2-Oxoglutarate <=> 2-Oxoadipate + L-Glutamate (R01939, EC 2.6.1.39). Catalysed by 2-aminoadipate transaminase: Mtc_2158.
- N-Succinyl-2-L-amino-6-oxoheptanedioate <=> N-Succinyl-LL-2,6-diaminoheptanedioate. N-Succinyl-LL-2,6-diaminoheptanedioate + 2-Oxoglutarate <=> N-Succinyl-2-L-amino-6-oxoheptanedioate + L-Glutamate (R04475, EC 2.6.1.17). Catalysed by acetylornithine/N-succinyldiaminopimelate aminotransferase: argD (Mtc_0688).
- L-Homoserine <=> L-Aspartate 4-semialdehyde. L-Homoserine + NAD+ <=> L-Aspartate 4-semialdehyde + NADH + H+ (R01773, EC 1.1.1.3). Catalysed by homoserine dehydrogenase: thrA (Mtc_1883).
- L-Homoserine <=> L-Aspartate 4-semialdehyde. L-Homoserine + NADP+ <=> L-Aspartate 4-semialdehyde + NADPH + H+ (R01775, EC 1.1.1.3). Catalysed by homoserine dehydrogenase: thrA.

Compounds on the reference map, across all species
Acetyl-CoA; 2-Oxoglutarate; L-Lysine; L-Aspartate; L-Homoserine; 2-Oxoadipate; L-Aspartate 4-semialdehyde; N6-(L-1,3-Dicarboxypropyl)-L-lysine; LL-2,6-Diaminoheptanedioate; meso-2,6-Diaminoheptanedioate; L-2-Aminoadipate; (R)-2-Hydroxybutane-1,2,4-tricarboxylate; 4-Phospho-L-aspartate; L-2-Amino-6-oxoheptanedioate; 2,3,4,5-Tetrahydrodipicolinate; (Z)-But-1-ene-1,2,4-tricarboxylate; L-2-Aminoadipate 6-semialdehyde; N6-Acetyl-LL-2,6-diaminoheptanedioate; N-Succinyl-LL-2,6-diaminoheptanedioate; N-Succinyl-2-L-amino-6-oxoheptanedioate; UDP-N-acetylmuramoyl-L-alanyl-gamma-D-glutamyl-meso-2,6-diaminopimelate; UDP-N-acetylmuramoyl-L-alanyl-D-glutamyl-6-carboxy-L-lysyl-D-alanyl-D-alanine; alpha-Aminoadipoyl-S-acyl enzyme; N-Acetyl-L-2-amino-6-oxopimelate; L-2-Aminoadipate adenylate; Homoisocitrate; L-Pyrrolysine; LysW-gamma-L-alpha-aminoadipate; LysW-gamma-L-alpha-aminoadipyl 6-phosphate; LysW-gamma-L-alpha-aminoadipate 6-semialdehyde; LysW-gamma-L-lysine; (2S,4S)-4-Hydroxy-2,3,4,5-tetrahydrodipicolinate; (2R,3R)-3-Methylornithine; (2R,3R)-3-Methylornithinyl-N6-lysine; (2R,3R)-3-Methylglutamyl-5-semialdehyde-N6-lysine

Name of this pathway: Lysine biosynthesis - Methanocella conradii
KEGG pathway mez00300
Class: Metabolism > Amino acid metabolism

Modules complete in this genome
- Lysine biosynthesis, DAP aminotransferase pathway, aspartate => lysine (M00527)
- 2-Oxocarboxylic acid chain extension, 2-oxoglutarate => 2-oxoadipate => 2-oxopimelate => 2-oxosuberate (M00608)

Related pathways
- Glycolysis / Gluconeogenesis; Citrate cycle (TCA cycle); Alanine, aspartate and glutamate metabolism; Glycine, serine and threonine metabolism; Lysine degradation; Pyruvate metabolism
